Organism: Microcella frigidaquae. Proteins placed by automatic annotation (unreviewed entries).

Sub-pathway: 1,4-dihydroxy-2-naphthoate from chorismate
Step 2 of 7: 2-succinyl-5-enolpyruvyl-6-hydroxy-3-cyclohexene-1-carboxylic-acid synthase (EC 2.2.1.9). Genes: menD (BJ959_001802, A0A840XJ22)
  isochorismate + 2-oxoglutarate + H(+) = 5-enolpyruvoyl-6-hydroxy-2-succinyl-cyclohex-3-ene-1-carboxylate + CO2 [RHEA:25593]
Step 4 of 7: o-succinylbenzoate synthase (EC 4.2.1.113). Genes: menC (BJ959_001770, A0A840XAR9), menC (BJ959_001788, A0A840XIH6)
  (1R,6R)-6-hydroxy-2-succinyl-cyclohexa-2,4-diene-1-carboxylate = 2-succinylbenzoate + H2O [RHEA:10196]
Step 6 of 7: 1,4-dihydroxy-2-naphthoyl-CoA synthase (EC 4.1.3.36). Genes: menB (BJ959_001789, A0A840X6W8)
  2-succinylbenzoyl-CoA + H(+) = 1,4-dihydroxy-2-naphthoyl-CoA + H2O [RHEA:26562]

Pathway: 1,4-dihydroxy-2-naphthoate biosynthesis (quinol/quinone metabolism) in Microcella frigidaquae.
